A KEGG organism pathway
Organism: Vibrio navarrensis (Prokaryotes > Bacteria > other Gammaproteobacteria > Vibrio)
Genes are placed on KEGG's reference pathway by orthology. The organism may not use every step.
Only part of this genome's gene assignments is listed here.

## Genes
  dnaK (IF132_12045): molecular chaperone DnaK [K04043]
  groL (IF132_16485): chaperonin GroEL [K04077; EC 5.6.1.7]
  htpG (IF132_11200): molecular chaperone HtpG [K04079]

The pathway described above: Integrated stress response (ISR) signaling pathway - Vibrio navarrensis
KEGG pathway vnv04156
Class: Cellular Processes > Cell growth and death
